Organism: Mycolicibacterium neoaurum VKM Ac-1815D. Proteins placed by automatic annotation (unreviewed entries).

Sub-pathway: menaquinol from 1,4-dihydroxy-2-naphthoate
Step 1 of 2: 1,4-dihydroxy-2-naphthoate polyprenyltransferase (EC 2.5.1.74). Genes: menA (D174_05605, V5X8H9)
  an all-trans-polyprenyl diphosphate + 1,4-dihydroxy-2-naphthoate + H(+) = a 2-demethylmenaquinol + CO2 + diphosphate [RHEA:26478]
Step 2 of 2: demethylmenaquinone methyltransferase (EC 2.1.1.163). Genes: menG (D174_05990, V5X825)
  a 2-demethylmenaquinol + S-adenosyl-L-methionine = a menaquinol + S-adenosyl-L-homocysteine + H(+) [RHEA:42640]

Not placed at a step:
Member: o-succinylbenzoate synthase (EC 4.2.1.113). Genes: menC (D174_05855, V5X9Q7)
  (1R,6R)-6-hydroxy-2-succinyl-cyclohexa-2,4-diene-1-carboxylate = 2-succinylbenzoate + H2O [RHEA:10196]
Member: 2-succinyl-5-enolpyruvyl-6-hydroxy-3-cyclohexene-1-carboxylic-acid synthase (EC 2.2.1.9). Genes: menD (D174_05880, V5X9R1)
  isochorismate + 2-oxoglutarate + H(+) = 5-enolpyruvoyl-6-hydroxy-2-succinyl-cyclohex-3-ene-1-carboxylate + CO2 [RHEA:25593]
Member: 1,4-dihydroxy-2-naphthoyl-CoA synthase (EC 4.1.3.36). Genes: menB (D174_05805, V5X8Y3)
  2-succinylbenzoyl-CoA + H(+) = 1,4-dihydroxy-2-naphthoyl-CoA + H2O [RHEA:26562]

Pathway: menaquinone biosynthesis (quinol/quinone metabolism) in Mycolicibacterium neoaurum VKM Ac-1815D.
